Organism: Idiomarina tyrosinivorans. Proteins placed by automatic annotation (unreviewed entries).

Other members. Genes: CWI84_06900 (A0A432ZR70)

Pathway: adenosylcobalamin biosynthesis (cofactor biosynthesis) in Idiomarina tyrosinivorans.
